ecModel_batch_curated (Yeast-Species-GEMs, ec_Zygosaccharomyces_rouxii_GEM): Reactions with no subsystem (part 4 of 18)
Organism: Zygosaccharomyces rouxii
3297 reactions and 568 genes.

519. diglyceride (1-18:1, 2-16:1) transport, cytoplasm-lipid particle
   diglyceride (1-18:1, 2-16:1) [cytoplasm] => diglyceride (1-18:1, 2-16:1) [lipid particle]

520. diglyceride (1-18:1, 2-16:1) transport, cytoplasm-lipid particle (reversible)
   diglyceride (1-18:1, 2-16:1) [lipid particle] => diglyceride (1-18:1, 2-16:1) [cytoplasm]

521. diglyceride (1-18:1, 2-16:1) transport, nucleus-cytoplasm (reversible)
   diglyceride (1-18:1, 2-16:1) [cytoplasm] => diglyceride (1-18:1, 2-16:1) [nucleus]

522. diglyceride (1-18:1, 2-16:1) transport, nucleus-cytoplasm
   diglyceride (1-18:1, 2-16:1) [nucleus] => diglyceride (1-18:1, 2-16:1) [cytoplasm]

523. diglyceride (1-18:1, 2-16:1) transport, mitochondrial membrane-cytoplasm (reversible)
   diglyceride (1-18:1, 2-16:1) [cytoplasm] => diglyceride (1-18:1, 2-16:1) [mitochondrial membrane]

524. diglyceride (1-18:1, 2-16:1) transport, mitochondrial membrane-cytoplasm
   diglyceride (1-18:1, 2-16:1) [mitochondrial membrane] => diglyceride (1-18:1, 2-16:1) [cytoplasm]

525. inositolphosphotransferase (PI (1-16:0, 2-18:1) MIPC-A (C24)), EC 2.-.-.-
   mannosylinositol phosphorylceramide A (C24) [Golgi] + 1-phosphatidyl-1D-myo-inositol (1-16:0, 2-18:1) [Golgi membrane] => inositol phosphomannosylinositol phosphoceramide A (C24) [Golgi] + diglyceride (1-16:0, 2-18:1) [Golgi membrane]
   Genes: C5E0Q3_ZYGRC

526. diglyceride (1-16:0, 2-18:1) transport, ER membrane-Golgi membrane (reversible)
   diglyceride (1-16:0, 2-18:1) [Golgi membrane] => diglyceride (1-16:0, 2-18:1) [endoplasmic reticulum membrane]

527. diglyceride (1-16:0, 2-18:1) transport, ER membrane-Golgi membrane
   diglyceride (1-16:0, 2-18:1) [endoplasmic reticulum membrane] => diglyceride (1-16:0, 2-18:1) [Golgi membrane]

528. diglyceride (1-16:0, 2-18:1) [endoplasmic reticulum membrane] SLIME rxn
   diglyceride (1-16:0, 2-18:1) [endoplasmic reticulum membrane] => 0.59496 diglyceride backbone [endoplasmic reticulum membrane] + 0.256429 C16:0 chain [cytoplasm] + 0.282467 C18:1 chain [cytoplasm]
   Note: NOTES: pseudo-reaction part of the SLIMEr formalism (PR #112); units in mg/gDWh

529. diglyceride (1-16:0, 2-18:1) transport, cytoplasm-ER membrane (reversible)
   diglyceride (1-16:0, 2-18:1) [endoplasmic reticulum membrane] => diglyceride (1-16:0, 2-18:1) [cytoplasm]

530. diglyceride (1-16:0, 2-18:1) transport, cytoplasm-ER membrane
   diglyceride (1-16:0, 2-18:1) [cytoplasm] => diglyceride (1-16:0, 2-18:1) [endoplasmic reticulum membrane]

531. diglyceride (1-16:0, 2-18:1) transport, cytoplasm-lipid particle
   diglyceride (1-16:0, 2-18:1) [cytoplasm] => diglyceride (1-16:0, 2-18:1) [lipid particle]

532. diglyceride (1-16:0, 2-18:1) transport, cytoplasm-lipid particle (reversible)
   diglyceride (1-16:0, 2-18:1) [lipid particle] => diglyceride (1-16:0, 2-18:1) [cytoplasm]

533. diglyceride (1-16:0, 2-18:1) transport, nucleus-cytoplasm (reversible)
   diglyceride (1-16:0, 2-18:1) [cytoplasm] => diglyceride (1-16:0, 2-18:1) [nucleus]

534. diglyceride (1-16:0, 2-18:1) transport, nucleus-cytoplasm
   diglyceride (1-16:0, 2-18:1) [nucleus] => diglyceride (1-16:0, 2-18:1) [cytoplasm]

535. diglyceride (1-16:0, 2-18:1) transport, mitochondrial membrane-cytoplasm (reversible)
   diglyceride (1-16:0, 2-18:1) [cytoplasm] => diglyceride (1-16:0, 2-18:1) [mitochondrial membrane]

536. diglyceride (1-16:0, 2-18:1) transport, mitochondrial membrane-cytoplasm
   diglyceride (1-16:0, 2-18:1) [mitochondrial membrane] => diglyceride (1-16:0, 2-18:1) [cytoplasm]

537. inositolphosphotransferase (PI (1-16:1, 2-18:1) MIPC-A (C24)), EC 2.-.-.-
   mannosylinositol phosphorylceramide A (C24) [Golgi] + 1-phosphatidyl-1D-myo-inositol (1-16:1, 2-18:1) [Golgi membrane] => inositol phosphomannosylinositol phosphoceramide A (C24) [Golgi] + diglyceride (1-16:1, 2-18:1) [Golgi membrane]
   Genes: C5E0Q3_ZYGRC

538. diglyceride (1-16:1, 2-18:1) transport, ER membrane-Golgi membrane (reversible)
   diglyceride (1-16:1, 2-18:1) [Golgi membrane] => diglyceride (1-16:1, 2-18:1) [endoplasmic reticulum membrane]

539. diglyceride (1-16:1, 2-18:1) transport, ER membrane-Golgi membrane
   diglyceride (1-16:1, 2-18:1) [endoplasmic reticulum membrane] => diglyceride (1-16:1, 2-18:1) [Golgi membrane]

540. diglyceride (1-16:1, 2-18:1) [endoplasmic reticulum membrane] SLIME rxn
   diglyceride (1-16:1, 2-18:1) [endoplasmic reticulum membrane] => 0.592944 diglyceride backbone [endoplasmic reticulum membrane] + 0.254413 C16:1 chain [cytoplasm] + 0.282467 C18:1 chain [cytoplasm]
   Note: NOTES: pseudo-reaction part of the SLIMEr formalism (PR #112); units in mg/gDWh

541. diglyceride (1-16:1, 2-18:1) transport, cytoplasm-ER membrane (reversible)
   diglyceride (1-16:1, 2-18:1) [endoplasmic reticulum membrane] => diglyceride (1-16:1, 2-18:1) [cytoplasm]

542. diglyceride (1-16:1, 2-18:1) transport, cytoplasm-ER membrane
   diglyceride (1-16:1, 2-18:1) [cytoplasm] => diglyceride (1-16:1, 2-18:1) [endoplasmic reticulum membrane]

543. diglyceride (1-16:1, 2-18:1) transport, cytoplasm-lipid particle
   diglyceride (1-16:1, 2-18:1) [cytoplasm] => diglyceride (1-16:1, 2-18:1) [lipid particle]

544. diglyceride (1-16:1, 2-18:1) transport, cytoplasm-lipid particle (reversible)
   diglyceride (1-16:1, 2-18:1) [lipid particle] => diglyceride (1-16:1, 2-18:1) [cytoplasm]

545. diglyceride (1-16:1, 2-18:1) transport, nucleus-cytoplasm (reversible)
   diglyceride (1-16:1, 2-18:1) [cytoplasm] => diglyceride (1-16:1, 2-18:1) [nucleus]

546. diglyceride (1-16:1, 2-18:1) transport, nucleus-cytoplasm
   diglyceride (1-16:1, 2-18:1) [nucleus] => diglyceride (1-16:1, 2-18:1) [cytoplasm]

547. diglyceride (1-16:1, 2-18:1) transport, mitochondrial membrane-cytoplasm (reversible)
   diglyceride (1-16:1, 2-18:1) [cytoplasm] => diglyceride (1-16:1, 2-18:1) [mitochondrial membrane]

548. diglyceride (1-16:1, 2-18:1) transport, mitochondrial membrane-cytoplasm
   diglyceride (1-16:1, 2-18:1) [mitochondrial membrane] => diglyceride (1-16:1, 2-18:1) [cytoplasm]

549. inositolphosphotransferase (PI (1-18:0, 2-18:1) MIPC-A (C24)), EC 2.-.-.-
   mannosylinositol phosphorylceramide A (C24) [Golgi] + 1-phosphatidyl-1D-myo-inositol (1-18:0, 2-18:1) [Golgi membrane] => inositol phosphomannosylinositol phosphoceramide A (C24) [Golgi] + diglyceride (1-18:0, 2-18:1) [Golgi membrane]
   Genes: C5E0Q3_ZYGRC

550. diglyceride (1-18:0, 2-18:1) transport, ER membrane-Golgi membrane (reversible)
   diglyceride (1-18:0, 2-18:1) [Golgi membrane] => diglyceride (1-18:0, 2-18:1) [endoplasmic reticulum membrane]

551. diglyceride (1-18:0, 2-18:1) transport, ER membrane-Golgi membrane
   diglyceride (1-18:0, 2-18:1) [endoplasmic reticulum membrane] => diglyceride (1-18:0, 2-18:1) [Golgi membrane]

552. diglyceride (1-18:0, 2-18:1) [endoplasmic reticulum membrane] SLIME rxn
   diglyceride (1-18:0, 2-18:1) [endoplasmic reticulum membrane] => 0.623014 diglyceride backbone [endoplasmic reticulum membrane] + 0.284483 C18:0 chain [cytoplasm] + 0.282467 C18:1 chain [cytoplasm]
   Note: NOTES: pseudo-reaction part of the SLIMEr formalism (PR #112); units in mg/gDWh

553. diglyceride (1-18:0, 2-18:1) transport, cytoplasm-ER membrane (reversible)
   diglyceride (1-18:0, 2-18:1) [endoplasmic reticulum membrane] => diglyceride (1-18:0, 2-18:1) [cytoplasm]

554. diglyceride (1-18:0, 2-18:1) transport, cytoplasm-ER membrane
   diglyceride (1-18:0, 2-18:1) [cytoplasm] => diglyceride (1-18:0, 2-18:1) [endoplasmic reticulum membrane]

555. diglyceride (1-18:0, 2-18:1) transport, cytoplasm-lipid particle
   diglyceride (1-18:0, 2-18:1) [cytoplasm] => diglyceride (1-18:0, 2-18:1) [lipid particle]

556. diglyceride (1-18:0, 2-18:1) transport, cytoplasm-lipid particle (reversible)
   diglyceride (1-18:0, 2-18:1) [lipid particle] => diglyceride (1-18:0, 2-18:1) [cytoplasm]

557. diglyceride (1-18:0, 2-18:1) transport, nucleus-cytoplasm (reversible)
   diglyceride (1-18:0, 2-18:1) [cytoplasm] => diglyceride (1-18:0, 2-18:1) [nucleus]

558. diglyceride (1-18:0, 2-18:1) transport, nucleus-cytoplasm
   diglyceride (1-18:0, 2-18:1) [nucleus] => diglyceride (1-18:0, 2-18:1) [cytoplasm]

559. inositolphosphotransferase (PI (1-18:1, 2-18:1) MIPC-A (C24)), EC 2.-.-.-
   mannosylinositol phosphorylceramide A (C24) [Golgi] + 1-phosphatidyl-1D-myo-inositol (1-18:1, 2-18:1) [Golgi membrane] => inositol phosphomannosylinositol phosphoceramide A (C24) [Golgi] + diglyceride (1-18:1, 2-18:1) [Golgi membrane]
   Genes: C5E0Q3_ZYGRC

560. diglyceride (1-18:1, 2-18:1) transport, ER membrane-Golgi membrane (reversible)
   diglyceride (1-18:1, 2-18:1) [Golgi membrane] => diglyceride (1-18:1, 2-18:1) [endoplasmic reticulum membrane]

561. diglyceride (1-18:1, 2-18:1) transport, ER membrane-Golgi membrane
   diglyceride (1-18:1, 2-18:1) [endoplasmic reticulum membrane] => diglyceride (1-18:1, 2-18:1) [Golgi membrane]

562. diglyceride (1-18:1, 2-18:1) [endoplasmic reticulum membrane] SLIME rxn
   diglyceride (1-18:1, 2-18:1) [endoplasmic reticulum membrane] => 0.620998 diglyceride backbone [endoplasmic reticulum membrane] + 0.564934 C18:1 chain [cytoplasm]
   Note: NOTES: pseudo-reaction part of the SLIMEr formalism (PR #112); units in mg/gDWh

563. diglyceride (1-18:1, 2-18:1) transport, cytoplasm-ER membrane (reversible)
   diglyceride (1-18:1, 2-18:1) [endoplasmic reticulum membrane] => diglyceride (1-18:1, 2-18:1) [cytoplasm]

564. diglyceride (1-18:1, 2-18:1) transport, cytoplasm-ER membrane
   diglyceride (1-18:1, 2-18:1) [cytoplasm] => diglyceride (1-18:1, 2-18:1) [endoplasmic reticulum membrane]

565. diglyceride (1-18:1, 2-18:1) transport, cytoplasm-lipid particle
   diglyceride (1-18:1, 2-18:1) [cytoplasm] => diglyceride (1-18:1, 2-18:1) [lipid particle]

566. diglyceride (1-18:1, 2-18:1) transport, cytoplasm-lipid particle (reversible)
   diglyceride (1-18:1, 2-18:1) [lipid particle] => diglyceride (1-18:1, 2-18:1) [cytoplasm]

567. diglyceride (1-18:1, 2-18:1) transport, nucleus-cytoplasm (reversible)
   diglyceride (1-18:1, 2-18:1) [cytoplasm] => diglyceride (1-18:1, 2-18:1) [nucleus]

568. diglyceride (1-18:1, 2-18:1) transport, nucleus-cytoplasm
   diglyceride (1-18:1, 2-18:1) [nucleus] => diglyceride (1-18:1, 2-18:1) [cytoplasm]

569. mannosylinositol phosphorylceramide A (C24) [Golgi] SLIME rxn
   mannosylinositol phosphorylceramide A (C24) [Golgi] => 1.05641 mannosylinositol phosphorylceramide backbone [Golgi] + 0.284483 C18:0 chain [cytoplasm] + 0.368644 C24:0 chain [cytoplasm]
   Note: NOTES: pseudo-reaction part of the SLIMEr formalism (PR #112); units in mg/gDWh

570. mannosylinositol phosphorylceramide transport
   mannosylinositol phosphorylceramide backbone [Golgi] => mannosylinositol phosphorylceramide backbone [cytoplasm]
   Note: NOTES: pseudo-reaction part of the SLIMEr formalism (PR #112); units in mg/gDWh

571. MIPC transport
   mannosylinositol phosphorylceramide A (C24) [Golgi] => mannosylinositol phosphorylceramide A (C24) [endoplasmic reticulum]

572. MIPC transport (reversible)
   mannosylinositol phosphorylceramide A (C24) [endoplasmic reticulum] => mannosylinositol phosphorylceramide A (C24) [Golgi]

573. MIPC synthase, EC 2.-.-.-, 2.4.-.-
   GDP-alpha-D-mannose + inositol-P-ceramide A (C26) => GDP + mannosylinositol phosphorylceramide A (C26)  (Golgi)
   Genes: C5DPJ8_ZYGRC and ZYRO0F08800g [C5DXY7_ZYGRC]

574. inositolphosphotransferase (PI (1-16:0, 2-16:1) MIPC-A (C26)), EC 2.-.-.-
   mannosylinositol phosphorylceramide A (C26) [Golgi] + 1-phosphatidyl-1D-myo-inositol (1-16:0, 2-16:1) [Golgi membrane] => inositol phosphomannosylinositol phosphoceramide A (C26) [Golgi] + diglyceride (1-16:0, 2-16:1) [Golgi membrane]
   Genes: C5E0Q3_ZYGRC

575. inositol phosphomannosylinositol phosphoceramide A (C26) [Golgi] SLIME rxn
   inositol phosphomannosylinositol phosphoceramide A (C26) [Golgi] => 1.32658 inositol phosphomannosylinositol phosphoceramide backbone [Golgi] + 0.284483 C18:0 chain [cytoplasm] + 0.396698 C26:0 chain [cytoplasm]
   Note: NOTES: pseudo-reaction part of the SLIMEr formalism (PR #112); units in mg/gDWh

576. M(IP)2C transport
   inositol phosphomannosylinositol phosphoceramide A (C26) [Golgi] => inositol phosphomannosylinositol phosphoceramide A (C26) [endoplasmic reticulum]

577. M(IP)2C transport (reversible)
   inositol phosphomannosylinositol phosphoceramide A (C26) [endoplasmic reticulum] => inositol phosphomannosylinositol phosphoceramide A (C26) [Golgi]

578. inositolphosphotransferase (PI (1-16:1, 2-16:1) MIPC-A (C26)), EC 2.-.-.-
   mannosylinositol phosphorylceramide A (C26) [Golgi] + 1-phosphatidyl-1D-myo-inositol (1-16:1, 2-16:1) [Golgi membrane] => inositol phosphomannosylinositol phosphoceramide A (C26) [Golgi] + diglyceride (1-16:1, 2-16:1) [Golgi membrane]
   Genes: C5E0Q3_ZYGRC

579. inositolphosphotransferase (PI (1-18:0, 2-16:1) MIPC-A (C26)), EC 2.-.-.-
   mannosylinositol phosphorylceramide A (C26) [Golgi] + 1-phosphatidyl-1D-myo-inositol (1-18:0, 2-16:1) [Golgi membrane] => inositol phosphomannosylinositol phosphoceramide A (C26) [Golgi] + diglyceride (1-18:0, 2-16:1) [Golgi membrane]
   Genes: C5E0Q3_ZYGRC

580. inositolphosphotransferase (PI (1-18:1, 2-16:1) MIPC-A (C26)), EC 2.-.-.-
   mannosylinositol phosphorylceramide A (C26) [Golgi] + 1-phosphatidyl-1D-myo-inositol (1-18:1, 2-16:1) [Golgi membrane] => inositol phosphomannosylinositol phosphoceramide A (C26) [Golgi] + diglyceride (1-18:1, 2-16:1) [Golgi membrane]
   Genes: C5E0Q3_ZYGRC

581. inositolphosphotransferase (PI (1-16:0, 2-18:1) MIPC-A (C26)), EC 2.-.-.-
   mannosylinositol phosphorylceramide A (C26) [Golgi] + 1-phosphatidyl-1D-myo-inositol (1-16:0, 2-18:1) [Golgi membrane] => inositol phosphomannosylinositol phosphoceramide A (C26) [Golgi] + diglyceride (1-16:0, 2-18:1) [Golgi membrane]
   Genes: C5E0Q3_ZYGRC

582. inositolphosphotransferase (PI (1-16:1, 2-18:1) MIPC-A (C26)), EC 2.-.-.-
   mannosylinositol phosphorylceramide A (C26) [Golgi] + 1-phosphatidyl-1D-myo-inositol (1-16:1, 2-18:1) [Golgi membrane] => inositol phosphomannosylinositol phosphoceramide A (C26) [Golgi] + diglyceride (1-16:1, 2-18:1) [Golgi membrane]
   Genes: C5E0Q3_ZYGRC

583. inositolphosphotransferase (PI (1-18:0, 2-18:1) MIPC-A (C26)), EC 2.-.-.-
   mannosylinositol phosphorylceramide A (C26) [Golgi] + 1-phosphatidyl-1D-myo-inositol (1-18:0, 2-18:1) [Golgi membrane] => inositol phosphomannosylinositol phosphoceramide A (C26) [Golgi] + diglyceride (1-18:0, 2-18:1) [Golgi membrane]
   Genes: C5E0Q3_ZYGRC

584. inositolphosphotransferase (PI (1-18:1, 2-18:1) MIPC-A (C26)), EC 2.-.-.-
   mannosylinositol phosphorylceramide A (C26) [Golgi] + 1-phosphatidyl-1D-myo-inositol (1-18:1, 2-18:1) [Golgi membrane] => inositol phosphomannosylinositol phosphoceramide A (C26) [Golgi] + diglyceride (1-18:1, 2-18:1) [Golgi membrane]
   Genes: C5E0Q3_ZYGRC

585. mannosylinositol phosphorylceramide A (C26) [Golgi] SLIME rxn
   mannosylinositol phosphorylceramide A (C26) [Golgi] => 1.08446 mannosylinositol phosphorylceramide backbone [Golgi] + 0.284483 C18:0 chain [cytoplasm] + 0.396698 C26:0 chain [cytoplasm]
   Note: NOTES: pseudo-reaction part of the SLIMEr formalism (PR #112); units in mg/gDWh

586. MIPC transport
   mannosylinositol phosphorylceramide A (C26) [Golgi] => mannosylinositol phosphorylceramide A (C26) [endoplasmic reticulum]

587. MIPC transport (reversible)
   mannosylinositol phosphorylceramide A (C26) [endoplasmic reticulum] => mannosylinositol phosphorylceramide A (C26) [Golgi]

588. MIPC synthase, EC 2.-.-.-, 2.4.-.-
   GDP-alpha-D-mannose + inositol-P-ceramide B' (C24) => GDP + mannosylinositol phosphorylceramide B' (C24)  (Golgi)
   Genes: C5DPJ8_ZYGRC and ZYRO0F08800g [C5DXY7_ZYGRC]

589. inositolphosphotransferase (PI (1-16:0, 2-16:1) MIPC-B' (C24)), EC 2.-.-.-
   mannosylinositol phosphorylceramide B' (C24) [Golgi] + 1-phosphatidyl-1D-myo-inositol (1-16:0, 2-16:1) [Golgi membrane] => inositol phosphomannosylinositol phosphoceramide B' (C24) [Golgi] + diglyceride (1-16:0, 2-16:1) [Golgi membrane]
   Genes: C5E0Q3_ZYGRC

590. inositol phosphomannosylinositol phosphoceramide B' (C24) [Golgi] SLIME rxn
   inositol phosphomannosylinositol phosphoceramide B' (C24) [Golgi] => 1.31453 inositol phosphomannosylinositol phosphoceramide backbone [Golgi] + 0.284483 C18:0 chain [cytoplasm] + 0.368644 C24:0 chain [cytoplasm]
   Note: NOTES: pseudo-reaction part of the SLIMEr formalism (PR #112); units in mg/gDWh

591. M(IP)2C transport
   inositol phosphomannosylinositol phosphoceramide B' (C24) [Golgi] => inositol phosphomannosylinositol phosphoceramide B' (C24) [endoplasmic reticulum]

592. M(IP)2C transport (reversible)
   inositol phosphomannosylinositol phosphoceramide B' (C24) [endoplasmic reticulum] => inositol phosphomannosylinositol phosphoceramide B' (C24) [Golgi]

593. inositolphosphotransferase (PI (1-16:1, 2-16:1) MIPC-B' (C24)), EC 2.-.-.-
   mannosylinositol phosphorylceramide B' (C24) [Golgi] + 1-phosphatidyl-1D-myo-inositol (1-16:1, 2-16:1) [Golgi membrane] => inositol phosphomannosylinositol phosphoceramide B' (C24) [Golgi] + diglyceride (1-16:1, 2-16:1) [Golgi membrane]
   Genes: C5E0Q3_ZYGRC

594. inositolphosphotransferase (PI (1-18:0, 2-16:1) MIPC-B' (C24)), EC 2.-.-.-
   mannosylinositol phosphorylceramide B' (C24) [Golgi] + 1-phosphatidyl-1D-myo-inositol (1-18:0, 2-16:1) [Golgi membrane] => inositol phosphomannosylinositol phosphoceramide B' (C24) [Golgi] + diglyceride (1-18:0, 2-16:1) [Golgi membrane]
   Genes: C5E0Q3_ZYGRC

595. inositolphosphotransferase (PI (1-18:1, 2-16:1) MIPC-B' (C24)), EC 2.-.-.-
   mannosylinositol phosphorylceramide B' (C24) [Golgi] + 1-phosphatidyl-1D-myo-inositol (1-18:1, 2-16:1) [Golgi membrane] => inositol phosphomannosylinositol phosphoceramide B' (C24) [Golgi] + diglyceride (1-18:1, 2-16:1) [Golgi membrane]
   Genes: C5E0Q3_ZYGRC

596. inositolphosphotransferase (PI (1-16:0, 2-18:1) MIPC-B' (C24)), EC 2.-.-.-
   mannosylinositol phosphorylceramide B' (C24) [Golgi] + 1-phosphatidyl-1D-myo-inositol (1-16:0, 2-18:1) [Golgi membrane] => inositol phosphomannosylinositol phosphoceramide B' (C24) [Golgi] + diglyceride (1-16:0, 2-18:1) [Golgi membrane]
   Genes: C5E0Q3_ZYGRC

597. inositolphosphotransferase (PI (1-16:1, 2-18:1) MIPC-B' (C24)), EC 2.-.-.-
   mannosylinositol phosphorylceramide B' (C24) [Golgi] + 1-phosphatidyl-1D-myo-inositol (1-16:1, 2-18:1) [Golgi membrane] => inositol phosphomannosylinositol phosphoceramide B' (C24) [Golgi] + diglyceride (1-16:1, 2-18:1) [Golgi membrane]
   Genes: C5E0Q3_ZYGRC

598. inositolphosphotransferase (PI (1-18:0, 2-18:1) MIPC-B' (C24)), EC 2.-.-.-
   mannosylinositol phosphorylceramide B' (C24) [Golgi] + 1-phosphatidyl-1D-myo-inositol (1-18:0, 2-18:1) [Golgi membrane] => inositol phosphomannosylinositol phosphoceramide B' (C24) [Golgi] + diglyceride (1-18:0, 2-18:1) [Golgi membrane]
   Genes: C5E0Q3_ZYGRC

599. inositolphosphotransferase (PI (1-18:1, 2-18:1) MIPC-B' (C24)), EC 2.-.-.-
   mannosylinositol phosphorylceramide B' (C24) [Golgi] + 1-phosphatidyl-1D-myo-inositol (1-18:1, 2-18:1) [Golgi membrane] => inositol phosphomannosylinositol phosphoceramide B' (C24) [Golgi] + diglyceride (1-18:1, 2-18:1) [Golgi membrane]
   Genes: C5E0Q3_ZYGRC

600. mannosylinositol phosphorylceramide B' (C24) [Golgi] SLIME rxn
   mannosylinositol phosphorylceramide B' (C24) [Golgi] => 1.07241 mannosylinositol phosphorylceramide backbone [Golgi] + 0.284483 C18:0 chain [cytoplasm] + 0.368644 C24:0 chain [cytoplasm]
   Note: NOTES: pseudo-reaction part of the SLIMEr formalism (PR #112); units in mg/gDWh

601. MIPC transport
   mannosylinositol phosphorylceramide B' (C24) [Golgi] => mannosylinositol phosphorylceramide B' (C24) [endoplasmic reticulum]

602. MIPC transport (reversible)
   mannosylinositol phosphorylceramide B' (C24) [endoplasmic reticulum] => mannosylinositol phosphorylceramide B' (C24) [Golgi]

603. MIPC synthase, EC 2.-.-.-, 2.4.-.-
   GDP-alpha-D-mannose + inositol-P-ceramide B' (C26) => GDP + mannosylinositol phosphorylceramide B' (C26)  (Golgi)
   Genes: C5DPJ8_ZYGRC and ZYRO0F08800g [C5DXY7_ZYGRC]

604. inositolphosphotransferase (PI (1-16:0, 2-16:1) MIPC-B' (C26)), EC 2.-.-.-
   mannosylinositol phosphorylceramide B' (C26) [Golgi] + 1-phosphatidyl-1D-myo-inositol (1-16:0, 2-16:1) [Golgi membrane] => inositol phosphomannosylinositol phosphoceramide B' (C26) [Golgi] + diglyceride (1-16:0, 2-16:1) [Golgi membrane]
   Genes: C5E0Q3_ZYGRC

605. inositol phosphomannosylinositol phosphoceramide B' (C26) [Golgi] SLIME rxn
   inositol phosphomannosylinositol phosphoceramide B' (C26) [Golgi] => 1.34258 inositol phosphomannosylinositol phosphoceramide backbone [Golgi] + 0.284483 C18:0 chain [cytoplasm] + 0.396698 C26:0 chain [cytoplasm]
   Note: NOTES: pseudo-reaction part of the SLIMEr formalism (PR #112); units in mg/gDWh

606. M(IP)2C transport
   inositol phosphomannosylinositol phosphoceramide B' (C26) [Golgi] => inositol phosphomannosylinositol phosphoceramide B' (C26) [endoplasmic reticulum]

607. M(IP)2C transport (reversible)
   inositol phosphomannosylinositol phosphoceramide B' (C26) [endoplasmic reticulum] => inositol phosphomannosylinositol phosphoceramide B' (C26) [Golgi]

608. inositolphosphotransferase (PI (1-16:1, 2-16:1) MIPC-B' (C26)), EC 2.-.-.-
   mannosylinositol phosphorylceramide B' (C26) [Golgi] + 1-phosphatidyl-1D-myo-inositol (1-16:1, 2-16:1) [Golgi membrane] => inositol phosphomannosylinositol phosphoceramide B' (C26) [Golgi] + diglyceride (1-16:1, 2-16:1) [Golgi membrane]
   Genes: C5E0Q3_ZYGRC

609. inositolphosphotransferase (PI (1-18:0, 2-16:1) MIPC-B' (C26)), EC 2.-.-.-
   mannosylinositol phosphorylceramide B' (C26) [Golgi] + 1-phosphatidyl-1D-myo-inositol (1-18:0, 2-16:1) [Golgi membrane] => inositol phosphomannosylinositol phosphoceramide B' (C26) [Golgi] + diglyceride (1-18:0, 2-16:1) [Golgi membrane]
   Genes: C5E0Q3_ZYGRC

610. inositolphosphotransferase (PI (1-18:1, 2-16:1) MIPC-B' (C26)), EC 2.-.-.-
   mannosylinositol phosphorylceramide B' (C26) [Golgi] + 1-phosphatidyl-1D-myo-inositol (1-18:1, 2-16:1) [Golgi membrane] => inositol phosphomannosylinositol phosphoceramide B' (C26) [Golgi] + diglyceride (1-18:1, 2-16:1) [Golgi membrane]
   Genes: C5E0Q3_ZYGRC

611. inositolphosphotransferase (PI (1-16:0, 2-18:1) MIPC-B' (C26)), EC 2.-.-.-
   mannosylinositol phosphorylceramide B' (C26) [Golgi] + 1-phosphatidyl-1D-myo-inositol (1-16:0, 2-18:1) [Golgi membrane] => inositol phosphomannosylinositol phosphoceramide B' (C26) [Golgi] + diglyceride (1-16:0, 2-18:1) [Golgi membrane]
   Genes: C5E0Q3_ZYGRC

612. inositolphosphotransferase (PI (1-16:1, 2-18:1) MIPC-B' (C26)), EC 2.-.-.-
   mannosylinositol phosphorylceramide B' (C26) [Golgi] + 1-phosphatidyl-1D-myo-inositol (1-16:1, 2-18:1) [Golgi membrane] => inositol phosphomannosylinositol phosphoceramide B' (C26) [Golgi] + diglyceride (1-16:1, 2-18:1) [Golgi membrane]
   Genes: C5E0Q3_ZYGRC

613. inositolphosphotransferase (PI (1-18:0, 2-18:1) MIPC-B' (C26)), EC 2.-.-.-
   mannosylinositol phosphorylceramide B' (C26) [Golgi] + 1-phosphatidyl-1D-myo-inositol (1-18:0, 2-18:1) [Golgi membrane] => inositol phosphomannosylinositol phosphoceramide B' (C26) [Golgi] + diglyceride (1-18:0, 2-18:1) [Golgi membrane]
   Genes: C5E0Q3_ZYGRC

614. inositolphosphotransferase (PI (1-18:1, 2-18:1) MIPC-B' (C26)), EC 2.-.-.-
   mannosylinositol phosphorylceramide B' (C26) [Golgi] + 1-phosphatidyl-1D-myo-inositol (1-18:1, 2-18:1) [Golgi membrane] => inositol phosphomannosylinositol phosphoceramide B' (C26) [Golgi] + diglyceride (1-18:1, 2-18:1) [Golgi membrane]
   Genes: C5E0Q3_ZYGRC

615. mannosylinositol phosphorylceramide B' (C26) [Golgi] SLIME rxn
   mannosylinositol phosphorylceramide B' (C26) [Golgi] => 1.10046 mannosylinositol phosphorylceramide backbone [Golgi] + 0.284483 C18:0 chain [cytoplasm] + 0.396698 C26:0 chain [cytoplasm]
   Note: NOTES: pseudo-reaction part of the SLIMEr formalism (PR #112); units in mg/gDWh

616. MIPC transport
   mannosylinositol phosphorylceramide B' (C26) [Golgi] => mannosylinositol phosphorylceramide B' (C26) [endoplasmic reticulum]

617. MIPC transport (reversible)
   mannosylinositol phosphorylceramide B' (C26) [endoplasmic reticulum] => mannosylinositol phosphorylceramide B' (C26) [Golgi]

618. MIPC synthase, EC 2.-.-.-, 2.4.-.-
   GDP-alpha-D-mannose + inositol-P-ceramide B (C24) => GDP + mannosylinositol phosphorylceramide B (C24)  (Golgi)
   Genes: C5DPJ8_ZYGRC and ZYRO0F08800g [C5DXY7_ZYGRC]

619. inositolphosphotransferase (PI (1-16:0, 2-16:1) MIPC-B (C24)), EC 2.-.-.-
   mannosylinositol phosphorylceramide B (C24) [Golgi] + 1-phosphatidyl-1D-myo-inositol (1-16:0, 2-16:1) [Golgi membrane] => inositol phosphomannosylinositol phosphoceramide B (C24) [Golgi] + diglyceride (1-16:0, 2-16:1) [Golgi membrane]
   Genes: C5E0Q3_ZYGRC

620. inositol phosphomannosylinositol phosphoceramide B (C24) [Golgi] SLIME rxn
   inositol phosphomannosylinositol phosphoceramide B (C24) [Golgi] => 1.31453 inositol phosphomannosylinositol phosphoceramide backbone [Golgi] + 0.284483 C18:0 chain [cytoplasm] + 0.368644 C24:0 chain [cytoplasm]
   Note: NOTES: pseudo-reaction part of the SLIMEr formalism (PR #112); units in mg/gDWh

621. M(IP)2C transport
   inositol phosphomannosylinositol phosphoceramide B (C24) [Golgi] => inositol phosphomannosylinositol phosphoceramide B (C24) [endoplasmic reticulum]

622. M(IP)2C transport (reversible)
   inositol phosphomannosylinositol phosphoceramide B (C24) [endoplasmic reticulum] => inositol phosphomannosylinositol phosphoceramide B (C24) [Golgi]

623. inositolphosphotransferase (PI (1-16:1, 2-16:1) MIPC-B (C24)), EC 2.-.-.-
   mannosylinositol phosphorylceramide B (C24) [Golgi] + 1-phosphatidyl-1D-myo-inositol (1-16:1, 2-16:1) [Golgi membrane] => inositol phosphomannosylinositol phosphoceramide B (C24) [Golgi] + diglyceride (1-16:1, 2-16:1) [Golgi membrane]
   Genes: C5E0Q3_ZYGRC

624. inositolphosphotransferase (PI (1-18:0, 2-16:1) MIPC-B (C24)), EC 2.-.-.-
   mannosylinositol phosphorylceramide B (C24) [Golgi] + 1-phosphatidyl-1D-myo-inositol (1-18:0, 2-16:1) [Golgi membrane] => inositol phosphomannosylinositol phosphoceramide B (C24) [Golgi] + diglyceride (1-18:0, 2-16:1) [Golgi membrane]
   Genes: C5E0Q3_ZYGRC

625. inositolphosphotransferase (PI (1-18:1, 2-16:1) MIPC-B (C24)), EC 2.-.-.-
   mannosylinositol phosphorylceramide B (C24) [Golgi] + 1-phosphatidyl-1D-myo-inositol (1-18:1, 2-16:1) [Golgi membrane] => inositol phosphomannosylinositol phosphoceramide B (C24) [Golgi] + diglyceride (1-18:1, 2-16:1) [Golgi membrane]
   Genes: C5E0Q3_ZYGRC

626. inositolphosphotransferase (PI (1-16:0, 2-18:1) MIPC-B (C24)), EC 2.-.-.-
   mannosylinositol phosphorylceramide B (C24) [Golgi] + 1-phosphatidyl-1D-myo-inositol (1-16:0, 2-18:1) [Golgi membrane] => inositol phosphomannosylinositol phosphoceramide B (C24) [Golgi] + diglyceride (1-16:0, 2-18:1) [Golgi membrane]
   Genes: C5E0Q3_ZYGRC

627. inositolphosphotransferase (PI (1-16:1, 2-18:1) MIPC-B (C24)), EC 2.-.-.-
   mannosylinositol phosphorylceramide B (C24) [Golgi] + 1-phosphatidyl-1D-myo-inositol (1-16:1, 2-18:1) [Golgi membrane] => inositol phosphomannosylinositol phosphoceramide B (C24) [Golgi] + diglyceride (1-16:1, 2-18:1) [Golgi membrane]
   Genes: C5E0Q3_ZYGRC

628. inositolphosphotransferase (PI (1-18:0, 2-18:1) MIPC-B (C24)), EC 2.-.-.-
   mannosylinositol phosphorylceramide B (C24) [Golgi] + 1-phosphatidyl-1D-myo-inositol (1-18:0, 2-18:1) [Golgi membrane] => inositol phosphomannosylinositol phosphoceramide B (C24) [Golgi] + diglyceride (1-18:0, 2-18:1) [Golgi membrane]
   Genes: C5E0Q3_ZYGRC

629. inositolphosphotransferase (PI (1-18:1, 2-18:1) MIPC-B (C24)), EC 2.-.-.-
   mannosylinositol phosphorylceramide B (C24) [Golgi] + 1-phosphatidyl-1D-myo-inositol (1-18:1, 2-18:1) [Golgi membrane] => inositol phosphomannosylinositol phosphoceramide B (C24) [Golgi] + diglyceride (1-18:1, 2-18:1) [Golgi membrane]
   Genes: C5E0Q3_ZYGRC

630. mannosylinositol phosphorylceramide B (C24) [Golgi] SLIME rxn
   mannosylinositol phosphorylceramide B (C24) [Golgi] => 1.07241 mannosylinositol phosphorylceramide backbone [Golgi] + 0.284483 C18:0 chain [cytoplasm] + 0.368644 C24:0 chain [cytoplasm]
   Note: NOTES: pseudo-reaction part of the SLIMEr formalism (PR #112); units in mg/gDWh

631. MIPC transport
   mannosylinositol phosphorylceramide B (C24) [Golgi] => mannosylinositol phosphorylceramide B (C24) [endoplasmic reticulum]

632. MIPC transport (reversible)
   mannosylinositol phosphorylceramide B (C24) [endoplasmic reticulum] => mannosylinositol phosphorylceramide B (C24) [Golgi]

633. MIPC synthase, EC 2.-.-.-, 2.4.-.-
   GDP-alpha-D-mannose + inositol-P-ceramide B (C26) => GDP + mannosylinositol phosphorylceramide B (C26)  (Golgi)
   Genes: C5DPJ8_ZYGRC and ZYRO0F08800g [C5DXY7_ZYGRC]

634. inositolphosphotransferase (PI (1-16:0, 2-16:1) MIPC-B (C26)), EC 2.-.-.-
   mannosylinositol phosphorylceramide B (C26) [Golgi] + 1-phosphatidyl-1D-myo-inositol (1-16:0, 2-16:1) [Golgi membrane] => inositol phosphomannosylinositol phosphoceramide B (C26) [Golgi] + diglyceride (1-16:0, 2-16:1) [Golgi membrane]
   Genes: C5E0Q3_ZYGRC

635. inositol phosphomannosylinositol phosphoceramide B (C26) [Golgi] SLIME rxn
   inositol phosphomannosylinositol phosphoceramide B (C26) [Golgi] => 1.34258 inositol phosphomannosylinositol phosphoceramide backbone [Golgi] + 0.284483 C18:0 chain [cytoplasm] + 0.396698 C26:0 chain [cytoplasm]
   Note: NOTES: pseudo-reaction part of the SLIMEr formalism (PR #112); units in mg/gDWh

636. M(IP)2C transport
   inositol phosphomannosylinositol phosphoceramide B (C26) [Golgi] => inositol phosphomannosylinositol phosphoceramide B (C26) [endoplasmic reticulum]

637. M(IP)2C transport (reversible)
   inositol phosphomannosylinositol phosphoceramide B (C26) [endoplasmic reticulum] => inositol phosphomannosylinositol phosphoceramide B (C26) [Golgi]

638. inositolphosphotransferase (PI (1-16:1, 2-16:1) MIPC-B (C26)), EC 2.-.-.-
   mannosylinositol phosphorylceramide B (C26) [Golgi] + 1-phosphatidyl-1D-myo-inositol (1-16:1, 2-16:1) [Golgi membrane] => inositol phosphomannosylinositol phosphoceramide B (C26) [Golgi] + diglyceride (1-16:1, 2-16:1) [Golgi membrane]
   Genes: C5E0Q3_ZYGRC

639. inositolphosphotransferase (PI (1-18:0, 2-16:1) MIPC-B (C26)), EC 2.-.-.-
   mannosylinositol phosphorylceramide B (C26) [Golgi] + 1-phosphatidyl-1D-myo-inositol (1-18:0, 2-16:1) [Golgi membrane] => inositol phosphomannosylinositol phosphoceramide B (C26) [Golgi] + diglyceride (1-18:0, 2-16:1) [Golgi membrane]
   Genes: C5E0Q3_ZYGRC

640. inositolphosphotransferase (PI (1-18:1, 2-16:1) MIPC-B (C26)), EC 2.-.-.-
   mannosylinositol phosphorylceramide B (C26) [Golgi] + 1-phosphatidyl-1D-myo-inositol (1-18:1, 2-16:1) [Golgi membrane] => inositol phosphomannosylinositol phosphoceramide B (C26) [Golgi] + diglyceride (1-18:1, 2-16:1) [Golgi membrane]
   Genes: C5E0Q3_ZYGRC

641. inositolphosphotransferase (PI (1-16:0, 2-18:1) MIPC-B (C26)), EC 2.-.-.-
   mannosylinositol phosphorylceramide B (C26) [Golgi] + 1-phosphatidyl-1D-myo-inositol (1-16:0, 2-18:1) [Golgi membrane] => inositol phosphomannosylinositol phosphoceramide B (C26) [Golgi] + diglyceride (1-16:0, 2-18:1) [Golgi membrane]
   Genes: C5E0Q3_ZYGRC

642. inositolphosphotransferase (PI (1-16:1, 2-18:1) MIPC-B (C26)), EC 2.-.-.-
   mannosylinositol phosphorylceramide B (C26) [Golgi] + 1-phosphatidyl-1D-myo-inositol (1-16:1, 2-18:1) [Golgi membrane] => inositol phosphomannosylinositol phosphoceramide B (C26) [Golgi] + diglyceride (1-16:1, 2-18:1) [Golgi membrane]
   Genes: C5E0Q3_ZYGRC

643. inositolphosphotransferase (PI (1-18:0, 2-18:1) MIPC-B (C26)), EC 2.-.-.-
   mannosylinositol phosphorylceramide B (C26) [Golgi] + 1-phosphatidyl-1D-myo-inositol (1-18:0, 2-18:1) [Golgi membrane] => inositol phosphomannosylinositol phosphoceramide B (C26) [Golgi] + diglyceride (1-18:0, 2-18:1) [Golgi membrane]
   Genes: C5E0Q3_ZYGRC

644. inositolphosphotransferase (PI (1-18:1, 2-18:1) MIPC-B (C26)), EC 2.-.-.-
   mannosylinositol phosphorylceramide B (C26) [Golgi] + 1-phosphatidyl-1D-myo-inositol (1-18:1, 2-18:1) [Golgi membrane] => inositol phosphomannosylinositol phosphoceramide B (C26) [Golgi] + diglyceride (1-18:1, 2-18:1) [Golgi membrane]
   Genes: C5E0Q3_ZYGRC

645. mannosylinositol phosphorylceramide B (C26) [Golgi] SLIME rxn
   mannosylinositol phosphorylceramide B (C26) [Golgi] => 1.10046 mannosylinositol phosphorylceramide backbone [Golgi] + 0.284483 C18:0 chain [cytoplasm] + 0.396698 C26:0 chain [cytoplasm]
   Note: NOTES: pseudo-reaction part of the SLIMEr formalism (PR #112); units in mg/gDWh

646. MIPC transport
   mannosylinositol phosphorylceramide B (C26) [Golgi] => mannosylinositol phosphorylceramide B (C26) [endoplasmic reticulum]

647. MIPC transport (reversible)
   mannosylinositol phosphorylceramide B (C26) [endoplasmic reticulum] => mannosylinositol phosphorylceramide B (C26) [Golgi]

648. MIPC synthase, EC 2.-.-.-, 2.4.-.-
   GDP-alpha-D-mannose + inositol-P-ceramide C (C24) => GDP + mannosylinositol phosphorylceramide C (C24)  (Golgi)
   Genes: C5DPJ8_ZYGRC and ZYRO0F08800g [C5DXY7_ZYGRC]

649. inositolphosphotransferase (PI (1-16:0, 2-16:1) MIPC-C (C24)), EC 2.-.-.-
   mannosylinositol phosphorylceramide C (C24) [Golgi] + 1-phosphatidyl-1D-myo-inositol (1-16:0, 2-16:1) [Golgi membrane] => inositol phosphomannosylinositol phosphoceramide C (C24) [Golgi] + diglyceride (1-16:0, 2-16:1) [Golgi membrane]
   Genes: C5E0Q3_ZYGRC

650. inositol phosphomannosylinositol phosphoceramide C (C24) [Golgi] SLIME rxn
   inositol phosphomannosylinositol phosphoceramide C (C24) [Golgi] => 1.33053 inositol phosphomannosylinositol phosphoceramide backbone [Golgi] + 0.284483 C18:0 chain [cytoplasm] + 0.368644 C24:0 chain [cytoplasm]
   Note: NOTES: pseudo-reaction part of the SLIMEr formalism (PR #112); units in mg/gDWh

651. M(IP)2C transport
   inositol phosphomannosylinositol phosphoceramide C (C24) [Golgi] => inositol phosphomannosylinositol phosphoceramide C (C24) [endoplasmic reticulum]

652. M(IP)2C transport (reversible)
   inositol phosphomannosylinositol phosphoceramide C (C24) [endoplasmic reticulum] => inositol phosphomannosylinositol phosphoceramide C (C24) [Golgi]

653. inositolphosphotransferase (PI (1-16:1, 2-16:1) MIPC-C (C24)), EC 2.-.-.-
   mannosylinositol phosphorylceramide C (C24) [Golgi] + 1-phosphatidyl-1D-myo-inositol (1-16:1, 2-16:1) [Golgi membrane] => inositol phosphomannosylinositol phosphoceramide C (C24) [Golgi] + diglyceride (1-16:1, 2-16:1) [Golgi membrane]
   Genes: C5E0Q3_ZYGRC

654. inositolphosphotransferase (PI (1-18:0, 2-16:1) MIPC-C (C24)), EC 2.-.-.-
   mannosylinositol phosphorylceramide C (C24) [Golgi] + 1-phosphatidyl-1D-myo-inositol (1-18:0, 2-16:1) [Golgi membrane] => inositol phosphomannosylinositol phosphoceramide C (C24) [Golgi] + diglyceride (1-18:0, 2-16:1) [Golgi membrane]
   Genes: C5E0Q3_ZYGRC

655. inositolphosphotransferase (PI (1-18:1, 2-16:1) MIPC-C (C24)), EC 2.-.-.-
   mannosylinositol phosphorylceramide C (C24) [Golgi] + 1-phosphatidyl-1D-myo-inositol (1-18:1, 2-16:1) [Golgi membrane] => inositol phosphomannosylinositol phosphoceramide C (C24) [Golgi] + diglyceride (1-18:1, 2-16:1) [Golgi membrane]
   Genes: C5E0Q3_ZYGRC

656. inositolphosphotransferase (PI (1-16:0, 2-18:1) MIPC-C (C24)), EC 2.-.-.-
   mannosylinositol phosphorylceramide C (C24) [Golgi] + 1-phosphatidyl-1D-myo-inositol (1-16:0, 2-18:1) [Golgi membrane] => inositol phosphomannosylinositol phosphoceramide C (C24) [Golgi] + diglyceride (1-16:0, 2-18:1) [Golgi membrane]
   Genes: C5E0Q3_ZYGRC

657. inositolphosphotransferase (PI (1-16:1, 2-18:1) MIPC-C (C24)), EC 2.-.-.-
   mannosylinositol phosphorylceramide C (C24) [Golgi] + 1-phosphatidyl-1D-myo-inositol (1-16:1, 2-18:1) [Golgi membrane] => inositol phosphomannosylinositol phosphoceramide C (C24) [Golgi] + diglyceride (1-16:1, 2-18:1) [Golgi membrane]
   Genes: C5E0Q3_ZYGRC

658. inositolphosphotransferase (PI (1-18:0, 2-18:1) MIPC-C (C24)), EC 2.-.-.-
   mannosylinositol phosphorylceramide C (C24) [Golgi] + 1-phosphatidyl-1D-myo-inositol (1-18:0, 2-18:1) [Golgi membrane] => inositol phosphomannosylinositol phosphoceramide C (C24) [Golgi] + diglyceride (1-18:0, 2-18:1) [Golgi membrane]
   Genes: C5E0Q3_ZYGRC

659. inositolphosphotransferase (PI (1-18:1, 2-18:1) MIPC-C (C24)), EC 2.-.-.-
   mannosylinositol phosphorylceramide C (C24) [Golgi] + 1-phosphatidyl-1D-myo-inositol (1-18:1, 2-18:1) [Golgi membrane] => inositol phosphomannosylinositol phosphoceramide C (C24) [Golgi] + diglyceride (1-18:1, 2-18:1) [Golgi membrane]
   Genes: C5E0Q3_ZYGRC

660. mannosylinositol phosphorylceramide C (C24) [Golgi] SLIME rxn
   mannosylinositol phosphorylceramide C (C24) [Golgi] => 1.08841 mannosylinositol phosphorylceramide backbone [Golgi] + 0.284483 C18:0 chain [cytoplasm] + 0.368644 C24:0 chain [cytoplasm]
   Note: NOTES: pseudo-reaction part of the SLIMEr formalism (PR #112); units in mg/gDWh